Pathway: Flagellar assembly - Devosia oryziradicis
KEGG pathway doy02040
Organism: Devosia oryziradicis (Prokaryotes > Bacteria > Alphaproteobacteria > Devosia)
Genes are placed on KEGG's reference pathway by orthology. The organism may not use every step.
Class: Cellular Processes > Cell motility

Genes:
* fliE (JI749_09805): flagellar hook-basal body complex protein FliE [K02408]
* fliF (JI749_06395): flagellar M-ring protein FliF [K02409]
* fliG (JI749_06390): flagellar motor switch protein FliG [K02410]
* JI749_06385: hypothetical protein [K02411]
* fliI (JI749_06265): flagellar protein export ATPase FliI [K02412; EC 7.4.2.8]
* fliJ (JI749_06270): flagellar export protein FliJ [K02413]
* JI749_06445: flagellar hook-length control protein FliK [K02414]
* JI749_09760: flagellar basal body-associated FliL family protein [K02415]
* fliM (JI749_09765): flagellar motor switch protein FliM [K02416]
* fliN (JI749_06380): flagellar motor switch protein FliN [K02417]
* JI749_10990: FliM/FliN family flagellar motor switch protein [K02417]
* JI749_09790: flagellar biosynthetic protein FliO [K02418]
* fliP (JI749_09785): flagellar type III secretion system pore protein FliP [K02419]
* fliQ (JI749_09810): flagellar biosynthesis protein FliQ [K02420]
* fliR (JI749_09815): flagellar type III secretion system protein FliR [K02421]
* flhA (JI749_06370): flagellar biosynthesis protein FlhA [K02400]
* flhB (JI749_09820): flagellar biosynthesis protein FlhB [K02401]
* flgA (JI749_09745): flagellar basal body P-ring formation protein FlgA [K02386]
* flgB (JI749_09795): flagellar basal body rod protein FlgB [K02387]
* flgC (JI749_09800): flagellar basal body rod protein FlgC [K02388]
* JI749_06440: flagellar hook assembly protein FlgD [K02389]
* JI749_09635: flagellar hook-basal body complex protein [K02390]
* flgF (JI749_09755): flagellar basal-body rod protein FlgF [K02391]
* flgG (JI749_09750): flagellar basal-body rod protein FlgG [K02392]
* JI749_09740: flagellar basal body L-ring protein FlgH [K02393]
* JI749_09685: flagellar basal body P-ring protein FlgI [K02394]
* JI749_09680: rod-binding protein [K02395]
* flgK (JI749_09640): flagellar hook-associated protein FlgK [K02396]
* JI749_09645: hypothetical protein [K02397]
* JI749_09660: hypothetical protein [K02406]
* JI749_09665: hypothetical protein [K02406]
* motA (JI749_06615): flagellar motor stator protein MotA [K02556]
* JI749_06620: OmpA family protein [K02557]
* JI749_10575: amino acid ABC transporter substrate-binding protein [K02424]
* rpoD (JI749_07930): RNA polymerase sigma factor RpoD [K03086]
* rpoN (JI749_01570): RNA polymerase factor sigma-54 [K03092]
* JI749_06375: sigma-54-dependent Fis family transcriptional regulator [K10943]
